One subsystem of AGORA2 Escherichia fergusonii ATCC 35469, a genome-scale metabolic model of Escherichia fergusonii ATCC 35469, version 2.01: 7 reactions and 11 genes.

- Acetyl-CoA + L-glutamate -> N-acetyl-L-glutamate(2-) + CoA + H+ in the cytosol. N-acetylglutamate synthase (EC 2.3.1.1), encoded by 585054.5.247_1.peg.
- N(2)-acetyl-L-ornithine + H2O <-> Acetate + Ornithine in the cytosol. Acetylornithine deacetylase, reversible (EC 3.5.1.14, 3.5.1.16), encoded by 585054.5.1271_10.peg or 585054.5.3212_8.peg or 585054.5.409_14.peg.
- Carbamoyl phosphate + Ornithine <-> L-citrulline + H+ + phosphate in the cytosol. ornithine carbamoyltransferase (EC 2.1.3.3), encoded by 585054.5.4168_21.peg or 585054.5.4172_21.peg.
- H+ + Ornithine -> CO2 + Putrescine in the cytosol. Ornithine Decarboxylase (EC 4.1.1.17), encoded by (g.2499.peg.1972 or g.2499.peg.2424) or g.2499.peg.1823.
- S-Adenosylmethioninamine + Putrescine -> 5-Methylthioadenosine + H+ + Spermidine in the cytosol. Spermidine Synthase (EC 2.5.1.16), encoded by g.2499.peg.51.
- 2-acetamido-5-oxopentanoate + NADP+ + phosphate <-> N-acetyl-L-gamma-glutamyl phosphate(3-) + H+ + NADPH in the cytosol. N-acetyl-g-glutamyl-phosphate reductase (EC 1.2.1.38), encoded by 585054.5.3651_5.peg.
- L-Glutamate 5-semialdehyde -> 1-Pyrroline-5-carboxylate + H2O + H+ in the cytosol. L-Glutamate 5-Semialdehyde Dehydratase (Spontaneous), no gene assigned.

Subsystem: Urea cycle